Gut microbiome atlas model msp_1186: Amino sugar and nucleotide sugar metabolism
Organism: [Corallococcus] sp. CAG:1435 (metagenomic species pangenome msp_1186)
13 reactions.
The model file names no subsystems; reactions are grouped by the subsystem or pathway that their identifiers have in BiGG, VMH, KEGG or MetaCyc, so a group may be only a fragment of its pathway.

- H2O + Chitobiose => 2 N-Acetyl-D-glucosamine in the cytosol. Hexosaminidase (EC 3.2.1.52), no gene assigned.
- UDP-glucose => H2O + UDP-4-oxo-6-deoxy-D-glucose in the cytosol. UDPglucose 4,6-hydro-lyase (EC 4.2.1.76), no gene assigned.
- ATP + GLUM => ADP + D-Glucosamine phosphate in the cytosol. ATP:D-glucosamine phosphotransferase (EC 2.7.1.1, 2.7.1.8), no gene assigned.
- H2O + D-Glucosamine phosphate <=> NH3 + D-fructose-6-phosphate in the cytosol. D-Glucosamine-6-phosphate ketol-isomerase(deaminating) (EC 3.5.99.6), no gene assigned.
- D-Glucosamine1-phosphate <=> D-Glucosamine phosphate in the cytosol. D-Glucosamine 1-phosphate 1,6-phosphomutase (EC 5.4.2.10, 5.4.2.2), no gene assigned.
- H2O + N-Acetyl-D-glucosamine 6-phosphate => Acetate + D-Glucosamine phosphate in the cytosol. N-Acetyl-D-glucosamine-6-phosphate amidohydrolase (EC 3.5.1.25), no gene assigned.
- N-Acetyl-D-glucosamine 6-phosphate <=> N-Acetylmannosamine 6-phosphate in the cytosol. N-Acetyl-D-glucosamine 6-phosphate 2-epimerase (EC 5.1.3.9), no gene assigned.
- Acetyl-CoA + D-Glucosamine1-phosphate => CoA + H+ + N-Acetyl-D-glucosamine1-phosphate in the cytosol. Acetyl-CoA:D-glucosamine-1-phosphate N-acetyltransferase (EC 2.3.1.157, 2.3.1.4), no gene assigned.
- UTP + N-Acetyl-D-glucosamine1-phosphate <=> PPi + UDP-N-acetylglucosamine in the cytosol. UTP:N-acetyl-alpha-D-glucosamine-1-phosphate uridylyltransferase (EC 2.7.7.23), no gene assigned.
- UDP-N-acetylglucosamine <=> UDP-N-acetyl-D-galactosamine in the cytosol. UDP-N-acetyl-D-glucosamine 4-epimerase (EC 5.1.3.7), no gene assigned.
- UDP-N-acetylglucosamine + Phosphoenolpyruvate <=> Phosphate + H+ + UDP-N-acetylglucosamine enolpyruvate in the cytosol. Phosphoenolpyruvate:UDP-N-acetyl-D-glucosamine (EC 2.5.1.7), no gene assigned.
- NADH + H+ + UDP-N-acetylglucosamine enolpyruvate => NAD + UDP-MurNAc in the cytosol. UDP-N-acetylmuramate:NADP+ oxidoreductase (EC 1.1.1.158), no gene assigned.
- NADPH + H+ + UDP-N-acetylglucosamine enolpyruvate => NADP + UDP-MurNAc in the cytosol. UDP-N-acetylmuramate:NADP+ oxidoreductase (EC 1.1.1.158), no gene assigned.